A KEGG organism pathway
Organism: Methylomicrobium lacus (Prokaryotes > Bacteria > other Gammaproteobacteria > Methylomicrobium)
Derived from the reference map by orthology, which does not show that the pathway is active here.
Only part of this genome's gene assignments is listed here.

Reaction sequence 1
1. Pyruvate + Thiamin diphosphate => 2-(alpha-Hydroxyethyl)thiamine diphosphate. Pyruvate + Thiamin diphosphate <=> 2-(alpha-Hydroxyethyl)thiamine diphosphate + CO2 (R00014, EC 1.2.4.1). Catalysed by pyruvate dehydrogenase E1 component: aceE (ACEPPP_02785).
2. 2-(alpha-Hydroxyethyl)thiamine diphosphate + Enzyme N6-(lipoyl)lysine <=> [Dihydrolipoyllysine-residue acetyltransferase] S-acetyldihydrolipoyllysine + Thiamin diphosphate (R03270, EC 1.2.4.1). Catalysed by pyruvate dehydrogenase E1 component: aceE.
3. [Dihydrolipoyllysine-residue acetyltransferase] S-acetyldihydrolipoyllysine <=> Acetyl-CoA + Enzyme N6-(dihydrolipoyl)lysine. Acetyl-CoA + Enzyme N6-(dihydrolipoyl)lysine <=> CoA + [Dihydrolipoyllysine-residue acetyltransferase] S-acetyldihydrolipoyllysine (R02569, EC 2.3.1.12). Catalysed by pyruvate dehydrogenase E2 component (dihydrolipoyllysine-residue acetyltransferase): ACEPPP_02780.
- Alternative to steps 1-3: Pyruvate => Acetyl-CoA. Pyruvate + CoA + NAD+ <=> Acetyl-CoA + CO2 + NADH + H+ (R00209, EC 1.2.1.104). Catalysed by pyruvate dehydrogenase E1 component: aceE; dihydrolipoyl dehydrogenase: lpdA (ACEPPP_01440), lpdA (ACEPPP_02775); pyruvate dehydrogenase E2 component (dihydrolipoyllysine-residue acetyltransferase): ACEPPP_02780. Alternatively: 2 Reduced ferredoxin + Acetyl-CoA + CO2 + 2 H+ <=> 2 Oxidized ferredoxin + Pyruvate + CoA (R01196, EC 1.2.7.1). Catalysed by pyruvate-ferredoxin/flavodoxin oxidoreductase: nifJ (ACEPPP_13335). Alternatively: Pyruvate + CoA + Oxidized flavodoxin <=> Acetyl-CoA + CO2 + Reduced flavodoxin (R10866, EC 1.2.8.1). Catalysed by pyruvate-ferredoxin/flavodoxin oxidoreductase: nifJ.
4. Enzyme N6-(dihydrolipoyl)lysine <=> Enzyme N6-(lipoyl)lysine. Enzyme N6-(dihydrolipoyl)lysine + NAD+ <=> Enzyme N6-(lipoyl)lysine + NADH + H+ (R07618, EC 1.8.1.4). Catalysed by dihydrolipoyl dehydrogenase: lpdA.

Further reactions
- Pyruvate <=> Phosphoenolpyruvate. ATP + Pyruvate + Orthophosphate <=> AMP + Phosphoenolpyruvate + Diphosphate (R00206, EC 2.7.9.1). Catalysed by pyruvate, orthophosphate dikinase: ppdK (ACEPPP_15435).
- Acetate <=> Acetyl adenylate. ATP + Acetate <=> Diphosphate + Acetyl adenylate (R00316, EC 6.2.1.1). Catalysed by acetyl-CoA synthetase: acs (ACEPPP_12755).
- Acetyl adenylate <=> Acetyl-CoA. Acetyl adenylate + CoA <=> AMP + Acetyl-CoA (R00236, EC 6.2.1.1). Catalysed by acetyl-CoA synthetase: acs.
- Pyruvate => Oxaloacetate. ATP + Pyruvate + HCO3- <=> ADP + Orthophosphate + Oxaloacetate (R00344, EC 6.4.1.1). Catalysed by pyruvate carboxylase subunit B: oadA (ACEPPP_10635).
- Acetyl-CoA => Malonyl-CoA. ATP + Acetyl-CoA + HCO3- <=> ADP + Orthophosphate + Malonyl-CoA (R00742, EC 6.4.1.2). Catalysed by acetyl-CoA carboxylase, biotin carboxylase subunit: accC (ACEPPP_10485); acetyl-CoA carboxylase carboxyl transferase subunit beta: accD (ACEPPP_06295); acetyl-CoA carboxylase biotin carboxyl carrier protein: accB (ACEPPP_10490).
- Oxaloacetate => Pyruvate. Oxaloacetate + 2 Sodium cation <=> Pyruvate + CO2 + 2 Sodium cation (R12212, EC 7.2.4.2). Catalysed by oxaloacetate decarboxylase (Na+ extruding) subunit alpha: oadA (ACEPPP_17300).
- (R)-S-Lactoylglutathione => (R)-Lactate. (R)-S-Lactoylglutathione + H2O <=> Glutathione + (R)-Lactate (R01736, EC 3.1.2.6). Catalysed by hydroxyacylglutathione hydrolase: gloB (ACEPPP_03910).

The pathway described above: Pyruvate metabolism - Methylomicrobium lacus
KEGG pathway mlau00620
Class: Metabolism > Carbohydrate metabolism

Modules complete in this genome
- Pyruvate oxidation, pyruvate => acetyl-CoA (M00307)
- CAM (Crassulacean acid metabolism), light (M00169)
